Organism: Erigeron canadensis
Source: MapMan bin assignment (PLAZA 5.0)

Genes assigned to this bin (1):
- ECA233G4074

MapMan bin: Protein biosynthesis > mRNA quality control > NMD Nonsense-Mediated Decay > effector protein (UPF1)
Identifier: 17.3.2.3
Parent bin: Protein biosynthesis > mRNA quality control > NMD Nonsense-Mediated Decay
